Organism: Enterobacter genomosp. O. Proteins placed by automatic annotation (unreviewed entries).

Sub-pathway: (S)-dihydroorotate from bicarbonate
Step 1 of 3: carbamoyl-phosphate synthase (glutamine-hydrolyzing) (EC 6.3.5.5); glutaminase (EC 3.5.1.2). Genes: carA (AWI28_11880, A0A0X4EU80)
  hydrogencarbonate + L-glutamine + 2 ATP + H2O = carbamoyl phosphate + L-glutamate + 2 ADP + phosphate + 2 H(+) [RHEA:18633]
  L-glutamine + H2O = L-glutamate + NH4(+) [RHEA:15889]
Step 1 of 3: carbamoyl-phosphate synthase (glutamine-hydrolyzing) (EC 6.3.5.5); carbamoyl-phosphate synthase (ammonia) (EC 6.3.4.16). Genes: carB (AWI28_11885, A0A0X4EU59)
  hydrogencarbonate + L-glutamine + 2 ATP + H2O = carbamoyl phosphate + L-glutamate + 2 ADP + phosphate + 2 H(+) [RHEA:18633]
  hydrogencarbonate + NH4(+) + 2 ATP = carbamoyl phosphate + 2 ADP + phosphate + 2 H(+) [RHEA:18029]
Step 2 of 3: aspartate carbamoyltransferase (EC 2.1.3.2). Genes: pyrB (AWI28_19545, A0A0X4EKJ8)
  carbamoyl phosphate + L-aspartate = N-carbamoyl-L-aspartate + phosphate + H(+) [RHEA:20013]
Step 3 of 3: dihydroorotase (EC 3.5.2.3). Genes: pyrC (AWI28_02385, A0A0X4ERK9)
  (S)-dihydroorotate + H2O = N-carbamoyl-L-aspartate + H(+) [RHEA:24296]

Sub-pathway: orotate from (S)-dihydroorotate (quinone route)
Step 1 of 1: dihydroorotate dehydrogenase (quinone) (EC 1.3.5.2). Genes: pyrD (AWI28_10330, A0A0X4EVL0)
  (S)-dihydroorotate + a quinone = orotate + a quinol [RHEA:30187]

Sub-pathway: UMP from orotate
Step 1 of 2: orotate phosphoribosyltransferase (EC 2.4.2.10). Genes: pyrE (AWI28_10130, A0A0X4EW87)
  orotidine 5'-phosphate + diphosphate = orotate + 5-phospho-alpha-D-ribose 1-diphosphate [RHEA:10380]
Step 2 of 2: orotidine-5'-phosphate decarboxylase (EC 4.1.1.23). Genes: pyrF (AWI28_05600, A0A0X4EY72)
  orotidine 5'-phosphate + H(+) = UMP + CO2 [RHEA:11596]

Pathway: UMP biosynthesis via de novo pathway (pyrimidine metabolism) in Enterobacter genomosp. O.
